Dimethylallyl diphosphate biosynthesis in Leptospira borgpetersenii serovar Hardjo-bovis str. JB197

Class: Isoprenoid biosynthesis. Proteins placed by automatic annotation (unreviewed entries).

Sub-pathway: dimethylallyl diphosphate from (2E)-4-hydroxy-3-methylbutenyl diphosphate
Step 1 of 1: 4-hydroxy-3-methylbut-2-enyl diphosphate reductase (EC 1.17.7.4). Genes: lytB (LBJ_1807, Q04RX6)
  isopentenyl diphosphate + 2 oxidized [2Fe-2S]-[ferredoxin] + H2O = (2E)-4-hydroxy-3-methylbut-2-enyl diphosphate + 2 reduced [2Fe-2S]-[ferredoxin] + 2 H(+) [RHEA:24488]
  dimethylallyl diphosphate + 2 oxidized [2Fe-2S]-[ferredoxin] + H2O = (2E)-4-hydroxy-3-methylbut-2-enyl diphosphate + 2 reduced [2Fe-2S]-[ferredoxin] + 2 H(+) [RHEA:24825]
